# Valine, leucine and isoleucine degradation - Streptomyces violaceoruber
KEGG pathway svu00280
Organism: Streptomyces violaceoruber (Prokaryotes > Bacteria > Actinomycetota > Streptomyces)
Projected from a reference pathway through KEGG orthologs, so not all of it need apply to this organism.
Class: Metabolism > Amino acid metabolism

Propanoyl-CoA metabolism, propanoyl-CoA => succinyl-CoA (module M00741, complete in this genome):
Step 1: Propanoyl-CoA => (S)-Methylmalonyl-CoA. ATP + Propanoyl-CoA + HCO3- <=> ADP + Orthophosphate + (S)-Methylmalonyl-CoA (R01859, EC 6.4.1.3). Catalysed by acetyl-CoA/propionyl-CoA/long-chain acyl-CoA carboxylase, biotin carboxylase, biotin carboxyl carrier protein: B1H20_22955; propionyl-CoA/long-chain acyl-CoA carboxylase carboxyl transferase subunit: B1H20_22975; acyl-CoA carboxylase epsilon subunit: B1H20_22970.
Step 2: (S)-Methylmalonyl-CoA <=> (R)-Methylmalonyl-CoA. (R)-Methylmalonyl-CoA <=> (S)-Methylmalonyl-CoA (R02765, EC 5.1.99.1). Catalysed by methylmalonyl-CoA/ethylmalonyl-CoA epimerase: B1H20_25355.
Step 3: (R)-Methylmalonyl-CoA <=> Succinyl-CoA (R00833, EC 5.4.99.2). Catalysed by methylmalonyl-CoA mutase: B1H20_00865, B1H20_00870.

Leucine degradation, leucine => acetoacetate + acetyl-CoA (module M00036, partly present):
Step 1: L-Leucine <=> 4-Methyl-2-oxopentanoate. L-Leucine + 2-Oxoglutarate <=> 4-Methyl-2-oxopentanoate + L-Glutamate (R01090, EC 2.6.1.42). Catalysed by branched-chain amino acid aminotransferase: B1H20_04645, B1H20_26110.
Step 2: 4-Methyl-2-oxopentanoate + Enzyme N6-(lipoyl)lysine => [Dihydrolipoyllysine-residue (2-methylpropanoyl)transferase] S-(3-methylbutanoyl)dihydrolipoyllysine. 4-Methyl-2-oxopentanoate + Thiamin diphosphate <=> 3-Methyl-1-hydroxybutyl-ThPP + CO2 (R07601, EC 1.2.4.4). Catalysed by 2-oxoisovalerate dehydrogenase E1 component subunit alpha: B1H20_16425, B1H20_16510; 2-oxoisovalerate dehydrogenase E1 component subunit beta: B1H20_16420, B1H20_16505. Then: 3-Methyl-1-hydroxybutyl-ThPP + Enzyme N6-(lipoyl)lysine <=> [Dihydrolipoyllysine-residue (2-methylpropanoyl)transferase] S-(3-methylbutanoyl)dihydrolipoyllysine + Thiamin diphosphate (R07602, EC 1.2.4.4). Catalysed by 2-oxoisovalerate dehydrogenase E1 component subunit alpha: B1H20_16425, B1H20_16510; 2-oxoisovalerate dehydrogenase E1 component subunit beta: B1H20_16420, B1H20_16505.
Step 3: [Dihydrolipoyllysine-residue (2-methylpropanoyl)transferase] S-(3-methylbutanoyl)dihydrolipoyllysine => 3-Methylbutanoyl-CoA + Enzyme N6-(dihydrolipoyl)lysine. 3-Methylbutanoyl-CoA + Enzyme N6-(dihydrolipoyl)lysine <=> CoA + [Dihydrolipoyllysine-residue (2-methylpropanoyl)transferase] S-(3-methylbutanoyl)dihydrolipoyllysine (R04097, EC 2.3.1.168). Catalysed by 2-oxoisovalerate dehydrogenase E2 component (dihydrolipoyl transacylase): B1H20_16415, B1H20_16500.
Step 4: Enzyme N6-(dihydrolipoyl)lysine => Enzyme N6-(lipoyl)lysine. Enzyme N6-(dihydrolipoyl)lysine + NAD+ <=> Enzyme N6-(lipoyl)lysine + NADH + H+ (R07618, EC 1.8.1.4). Catalysed by dihydrolipoyl dehydrogenase: B1H20_07775.
Step 5: From the product of step 3: 3-Methylbutanoyl-CoA => 3-Methylcrotonyl-CoA. 3-Methylbutanoyl-CoA + FAD <=> 3-Methylcrotonyl-CoA + FADH2 (R04095, EC 1.3.8.7). Catalysed by acyl-CoA dehydrogenase: B1H20_02445, B1H20_05420, B1H20_28115.
Step 6: 3-Methylcrotonyl-CoA => 3-Methylglutaconyl-CoA. ATP + 3-Methylcrotonyl-CoA + HCO3- <=> ADP + Orthophosphate + 3-Methylglutaconyl-CoA (R04138, EC 6.4.1.4). Catalysed by 3-methylcrotonyl-CoA carboxylase alpha subunit: B1H20_11000; 3-methylcrotonyl-CoA carboxylase beta subunit: B1H20_10995.
Step 7: 3-Methylglutaconyl-CoA <=> (S)-3-Hydroxy-3-methylglutaryl-CoA. Reaction R02085. No gene is listed for this step.
Step 8: (S)-3-Hydroxy-3-methylglutaryl-CoA => Acetoacetate. (S)-3-Hydroxy-3-methylglutaryl-CoA <=> Acetyl-CoA + Acetoacetate (R01360, EC 4.1.3.4). Catalysed by hydroxymethylglutaryl-CoA lyase: B1H20_11005.

Further reactions:
  3-Methyl-2-oxobutanoic acid + Thiamin diphosphate => 2-Methyl-1-hydroxypropyl-ThPP. 3-Methyl-2-oxobutanoic acid + Thiamin diphosphate <=> 2-Methyl-1-hydroxypropyl-ThPP + CO2 (R07599, EC 1.2.4.4). Catalysed by 2-oxoisovalerate dehydrogenase E1 component subunit alpha: B1H20_16425, B1H20_16510; 2-oxoisovalerate dehydrogenase E1 component subunit beta: B1H20_16420, B1H20_16505.
  2-Methyl-1-hydroxypropyl-ThPP + Enzyme N6-(lipoyl)lysine <=> [Dihydrolipoyllysine-residue (2-methylpropanoyl)transferase] S-(2-methylpropanoyl)dihydrolipoyllysine + Thiamin diphosphate (R07600, EC 1.2.4.4). Catalysed by 2-oxoisovalerate dehydrogenase E1 component subunit alpha: B1H20_16425, B1H20_16510; 2-oxoisovalerate dehydrogenase E1 component subunit beta: B1H20_16420, B1H20_16505.
  (S)-3-Methyl-2-oxopentanoic acid + Thiamin diphosphate => 2-Methyl-1-hydroxybutyl-ThPP. (S)-3-Methyl-2-oxopentanoic acid + Thiamin diphosphate <=> 2-Methyl-1-hydroxybutyl-ThPP + CO2 (R07603, EC 1.2.4.4). Catalysed by 2-oxoisovalerate dehydrogenase E1 component subunit alpha: B1H20_16425, B1H20_16510; 2-oxoisovalerate dehydrogenase E1 component subunit beta: B1H20_16420, B1H20_16505.
  Enzyme N6-(lipoyl)lysine + 2-Methyl-1-hydroxybutyl-ThPP => [Dihydrolipoyllysine-residue (2-methylpropanoyl)transferase] S-(2-methylbutanoyl)dihydrolipoyllysine + Thiamin diphosphate. 2-Methyl-1-hydroxybutyl-ThPP + Enzyme N6-(lipoyl)lysine <=> [Dihydrolipoyllysine-residue (2-methylpropanoyl)transferase] S-(2-methylbutanoyl)dihydrolipoyllysine + Thiamin diphosphate (R07604, EC 1.2.4.4). Catalysed by 2-oxoisovalerate dehydrogenase E1 component subunit alpha: B1H20_16425, B1H20_16510; 2-oxoisovalerate dehydrogenase E1 component subunit beta: B1H20_16420, B1H20_16505.
  [Dihydrolipoyllysine-residue (2-methylpropanoyl)transferase] S-(2-methylbutanoyl)dihydrolipoyllysine => (S)-2-Methylbutanoyl-CoA + Enzyme N6-(dihydrolipoyl)lysine. (S)-2-Methylbutanoyl-CoA + Enzyme N6-(dihydrolipoyl)lysine <=> CoA + [Dihydrolipoyllysine-residue (2-methylpropanoyl)transferase] S-(2-methylbutanoyl)dihydrolipoyllysine (R03174, EC 2.3.1.168). Catalysed by 2-oxoisovalerate dehydrogenase E2 component (dihydrolipoyl transacylase): B1H20_16415, B1H20_16500.
  (S)-2-Methylbutanoyl-CoA => 2-Methylbut-2-enoyl-CoA. (S)-2-Methylbutanoyl-CoA + Acceptor <=> 2-Methylbut-2-enoyl-CoA + Reduced acceptor (R03172, EC 1.3.8.5, 1.3.8.7). Catalysed by acyl-CoA dehydrogenase: B1H20_02445, B1H20_05420, B1H20_28115; short-chain 2-methylacyl-CoA dehydrogenase: B1H20_11010.
  2-Methylbut-2-enoyl-CoA => (2S,3S)-3-Hydroxy-2-methylbutanoyl-CoA. (2S,3S)-3-Hydroxy-2-methylbutanoyl-CoA <=> 2-Methylbut-2-enoyl-CoA + H2O (R04204, EC 4.2.1.17). Catalysed by enoyl-CoA hydratase: B1H20_25660, B1H20_30100; 3-hydroxyacyl-CoA dehydrogenase / enoyl-CoA hydratase / 3-hydroxybutyryl-CoA epimerase: B1H20_29740, B1H20_31430.
  (2S,3S)-3-Hydroxy-2-methylbutanoyl-CoA <=> 2-Methylacetoacetyl-CoA. (2S,3S)-3-Hydroxy-2-methylbutanoyl-CoA + NAD+ <=> 2-Methylacetoacetyl-CoA + NADH + H+ (R04203, EC 1.1.1.35). Catalysed by 3-hydroxyacyl-CoA dehydrogenase / enoyl-CoA hydratase / 3-hydroxybutyryl-CoA epimerase: B1H20_29740, B1H20_31430.
  2-Methylacetoacetyl-CoA => Propanoyl-CoA + Acetyl-CoA. Propanoyl-CoA + Acetyl-CoA <=> CoA + 2-Methylacetoacetyl-CoA (R00927, EC 2.3.1.16). Catalysed by acetyl-CoA acyltransferase: B1H20_06965, B1H20_08435, B1H20_08565, B1H20_28545.
  Acetyl-CoA <=> Acetoacetyl-CoA. 2 Acetyl-CoA <=> CoA + Acetoacetyl-CoA (R00238, EC 2.3.1.16, 2.3.1.9). Catalysed by acetyl-CoA C-acetyltransferase: B1H20_06965, B1H20_08565, B1H20_00615, B1H20_12580, B1H20_13805, B1H20_25360, B1H20_29150, B1H20_29745, B1H20_31425; acetyl-CoA acyltransferase: B1H20_06965, B1H20_08435, B1H20_08565, B1H20_28545.
  [Dihydrolipoyllysine-residue (2-methylpropanoyl)transferase] S-(2-methylpropanoyl)dihydrolipoyllysine => 2-Methylpropanoyl-CoA + Enzyme N6-(dihydrolipoyl)lysine. 2-Methylpropanoyl-CoA + Enzyme N6-(dihydrolipoyl)lysine <=> CoA + [Dihydrolipoyllysine-residue (2-methylpropanoyl)transferase] S-(2-methylpropanoyl)dihydrolipoyllysine (R02662, EC 2.3.1.168). Catalysed by 2-oxoisovalerate dehydrogenase E2 component (dihydrolipoyl transacylase): B1H20_16415, B1H20_16500.
  2-Methylpropanoyl-CoA => 2-Methylprop-2-enoyl-CoA. 2-Methylpropanoyl-CoA + Acceptor <=> 2-Methylprop-2-enoyl-CoA + Reduced acceptor (R02661, EC 1.3.8.5, 1.3.8.7). Catalysed by acyl-CoA dehydrogenase: B1H20_02445, B1H20_05420, B1H20_28115; short-chain 2-methylacyl-CoA dehydrogenase: B1H20_11010.
  2-Methylprop-2-enoyl-CoA => (S)-3-Hydroxyisobutyryl-CoA. 2-Methylprop-2-enoyl-CoA + H2O <=> (S)-3-Hydroxyisobutyryl-CoA (R04224, EC 4.2.1.17). Catalysed by enoyl-CoA hydratase: B1H20_25660, B1H20_30100; 3-hydroxyacyl-CoA dehydrogenase / enoyl-CoA hydratase / 3-hydroxybutyryl-CoA epimerase: B1H20_29740, B1H20_31430.
  (S)-3-Hydroxyisobutyrate <=> (S)-Methylmalonate semialdehyde. (S)-3-Hydroxyisobutyrate + NAD+ <=> (S)-Methylmalonate semialdehyde + NADH + H+ (R05066, EC 1.1.1.31). Catalysed by 3-hydroxyisobutyrate dehydrogenase: B1H20_30105, B1H20_32745.
  (S)-Methylmalonate semialdehyde => Methylmalonate. (S)-Methylmalonate semialdehyde + NAD+ + H2O <=> Methylmalonate + NADH + H+ (R03869, EC 1.2.1.3). Catalysed by aldehyde dehydrogenase (NAD+): B1H20_04245, B1H20_05500, B1H20_08530, B1H20_19620, B1H20_22910.
  Methylmalonate => (R)-Methylmalonyl-CoA. Methylmalonate + CoA + ATP <=> (R)-Methylmalonyl-CoA + AMP + Diphosphate (R03383, EC 6.2.1.-). Catalysed by malonyl-CoA/methylmalonyl-CoA synthetase: B1H20_09115.
  3-Methylcrotonyl-CoA <=> 3-Hydroxyisovaleryl-CoA. 3-Hydroxyisovaleryl-CoA <=> 3-Methylcrotonyl-CoA + H2O (R04137, EC 4.2.1.17). Catalysed by enoyl-CoA hydratase: B1H20_25660, B1H20_30100; 3-hydroxyacyl-CoA dehydrogenase / enoyl-CoA hydratase / 3-hydroxybutyryl-CoA epimerase: B1H20_29740, B1H20_31430.
  Acetoacetate => Acetoacetyl-CoA. ATP + Acetoacetate + CoA <=> AMP + Diphosphate + Acetoacetyl-CoA (R01357, EC 6.2.1.16). Catalysed by acetoacetyl-CoA synthetase: B1H20_03910.
  L-Valine <=> 3-Methyl-2-oxobutanoic acid. L-Valine + 2-Oxoglutarate <=> 3-Methyl-2-oxobutanoic acid + L-Glutamate (R01214, EC 2.6.1.42). Catalysed by branched-chain amino acid aminotransferase: B1H20_04645, B1H20_26110.
  L-Valine <=> 3-Methyl-2-oxobutanoic acid. L-Valine + H2O + NAD+ <=> 3-Methyl-2-oxobutanoic acid + Ammonia + NADH + H+ (R01434, EC 1.4.1.23). Catalysed by valine dehydrogenase (NAD+): B1H20_18400.
  2-Methyl-3-oxopropanoate => Propanoyl-CoA. 2-Methyl-3-oxopropanoate + CoA + NAD+ <=> Propanoyl-CoA + CO2 + NADH + H+ (R00922, EC 1.2.1.27). Catalysed by malonate-semialdehyde dehydrogenase (acetylating) / methylmalonate-semialdehyde dehydrogenase: B1H20_10615, B1H20_30120.
  L-Isoleucine <=> (S)-3-Methyl-2-oxopentanoic acid. L-Isoleucine + 2-Oxoglutarate <=> (S)-3-Methyl-2-oxopentanoic acid + L-Glutamate (R02199, EC 2.6.1.42). Catalysed by branched-chain amino acid aminotransferase: B1H20_04645, B1H20_26110.
  L-3-Aminoisobutanoate <=> (S)-Methylmalonate semialdehyde. L-3-Aminoisobutanoate + 2-Oxoglutarate <=> (S)-Methylmalonate semialdehyde + L-Glutamate (R04188, EC 2.6.1.22). Catalysed by 4-aminobutyrate aminotransferase / (S)-3-amino-2-methylpropionate transaminase / 5-aminovalerate transaminase: B1H20_26890.

Modules complete in this genome:
  Propanoyl-CoA metabolism, propanoyl-CoA => succinyl-CoA (M00741)
